Organism: Paenibacillus xerothermodurans. Proteins placed by automatic annotation (unreviewed entries).

Sub-pathway: FMN from riboflavin (ATP route)
Step 1 of 1: riboflavin kinase (EC 2.7.1.26); FAD synthase (EC 2.7.7.2). Genes: CBW46_001080 (A0A2W1ND32)
  riboflavin + ATP = FMN + ADP + H(+) [RHEA:14357]
  FMN + ATP + H(+) = FAD + diphosphate [RHEA:17237]

Pathway: FMN biosynthesis (cofactor biosynthesis) in Paenibacillus xerothermodurans.
